ANAPC11: predicted functional interactions
Reactome functional interaction network. Organism: Homo sapiens.

- ANAPC11 has a predicted functional interaction (classifier score) with BIRC6 (0.89), FBXO5 (0.91), UBE2D4 (0.88), UBE2K (0.89).